Cellular respiration > oxidative phosphorylation > NADH dehydrogenase complex > non-core modules > alpha subcomplex > component NDUFA6
Triticum dicoccoides, MapMan bin assignment (PLAZA 5.0)

Identifier: 2.4.1.4.1.5
Parent bin: Cellular respiration > oxidative phosphorylation > NADH dehydrogenase complex > non-core modules > alpha subcomplex

Genes assigned to this bin (2):
- TRIDC2AG018410
- TRIDC2BG022280
